Organism: Aquilegia oxysepala
Source: MapMan bin assignment (PLAZA 5.0)

Genes assigned to this bin (1):
- Aqoxy5G02659

MapMan bin: Secondary metabolism > terpenoids > methylerythritol phosphate (MEP) pathway > 1-deoxy-d-xylulose 5-phosphate import > D-xylulose kinase
Identifier: 9.1.2.1.1
Parent bin: Secondary metabolism > terpenoids > methylerythritol phosphate (MEP) pathway > 1-deoxy-d-xylulose 5-phosphate import
